One subsystem of sjapgem S.japonica carotenoid curated, a genome-scale metabolic model of Saccharina japonica: 10 reactions and 26 genes.

1. guanine deaminase
   H+ + H2O + guanine => ammonium + xanthine  (cytosol)
   Genes: SJ08613

2. xanthine:NAD+ oxidoreductase
   H2O + xanthine + NAD+ <=> urate + NADH + H+  (cytosol)
   Genes: (SJ05660) or (SJ05674) or (SJ05668) or (SJ13098) or (SJ13100) or (SJ05673) or (SJ13095) or (SJ13101)

3. pyruvate oxidoreductase
   pyruvate + CoA + 2 an oxidized ferredoxin [iron-sulfur] cluster <=> acetyl-CoA + CO2 + 2 a reduced ferredoxin [iron-sulfur] cluster + H+  (cytosol)
   Genes: (SJ09312) or (SJ19470) or (SJ15200)

4. phosphate acetyltransferase
   phosphate + acetyl-CoA <=> acetyl phosphate + CoA  (cytosol)
   Genes: (SJ07682) or (SJ04728)

5. L-serine ammonia-lyase
   L-serine => 2-aminoprop-2-enoate + H2O  (cytosol)
   Genes: (SJ08066) or (SJ15468)

6. Formate:NAD+ oxidoreductase
   formate + NAD+ <=> CO2 + NADH  (cytosol)
   Genes: SJ13526

7. formyltetrahydrofolate deformylase
   an N10-formyl-tetrahydrofolate + H2O => a tetrahydrofolate + formate + H+  (cytosol)
   Genes: SJ15379

8. 5,10-methylenetetrahydrofolate:glycine hydroxymethyltransferase
   a tetrahydrofolate + L-serine <=> glycine + a 5,10-methylene-tetrahydrofolate + H2O  (cytosol)
   Genes: (SJ15530) or (SJ03668)

9. methylenetetrahydrofolate dehydrogenase (NADP+)
   a 5,10-methylene-tetrahydrofolate + NADP+ <=> a 5,10-methenyltetrahydrofolate + NADPH  (cytosol)
   Genes: (SJ11954) or (SJ02922) or (SJ17385) or (SJ02262) or (SJ12991) or (SJ10799)

10. methenyltetrahydrofolate cyclohydrolase
   a 5,10-methenyltetrahydrofolate + H2O <=> an N10-formyl-tetrahydrofolate + H+  (cytosol)
   Genes: (SJ11954) or (SJ17385) or (SJ10799) or (SJ12991)

Genes: SJ13526, SJ15379, SJ15530, SJ03668, SJ08613, SJ11954, SJ17385, SJ10799, SJ12991, SJ02922, SJ02262, SJ07682, SJ04728, SJ09312, SJ19470, SJ15200, SJ08066, SJ15468, SJ05660, SJ05674, SJ05668, SJ13098, SJ13100, SJ05673, SJ13095, SJ13101

Subsystem: purine nucleobases degradation II (anaerobic)